7-cyano-7-deazaguanine biosynthesis in Acetobacter nitrogenifigens DSM 23921 = NBRC 105050

Class: Purine metabolism. Proteins placed by automatic annotation (unreviewed entries).

Member: 6-carboxytetrahydropterin synthase (EC 4.1.2.50). Genes: ANI02nite_08340 (A0A511X7M6)
  7,8-dihydroneopterin 3'-triphosphate + H2O = 6-carboxy-5,6,7,8-tetrahydropterin + triphosphate + acetaldehyde + 2 H(+) [RHEA:27966]
Member: 7-carboxy-7-deazaguanine synthase (EC 4.3.99.3). Genes: queE (ANI02nite_08320, A0A511X7N3)
  6-carboxy-5,6,7,8-tetrahydropterin + H(+) = 7-carboxy-7-carbaguanine + NH4(+) [RHEA:27974]
Member: 7-cyano-7-deazaguanine synthase (EC 6.3.4.20). Genes: queC (ANI02nite_08330, A0A511X7N0)
  7-carboxy-7-carbaguanine + NH4(+) + 2 ATP = 7-cyano-7-carbaguanine + 2 AMP + 2 diphosphate + 2 H(+) [RHEA:27982]
